Organism: Chlamydomonas reinhardtii
Source: MapMan bin assignment (PLAZA 5.0)

Genes assigned to this bin (1):
- CHLRE_06g276700v5 (uncharacterized protein)

MapMan bin: Nucleotide metabolism > purines > catabolism > ureidoglycolate amidohydrolase
Identifier: 6.1.5.10
Parent bin: Nucleotide metabolism > purines > catabolism
